D-Glutamine and D-glutamate metabolism in unclassified Sutterellaceae (metagenomic species pangenome msp_1092)
Subsystem of Gut microbiome atlas model msp_1092, a genome-scale metabolic model of unclassified Sutterellaceae (metagenomic species pangenome msp_1092). It holds 3 reactions.
The model file names no subsystems; reactions are grouped by the subsystem or pathway that their identifiers have in BiGG, VMH, KEGG or MetaCyc, so a group may be only a fragment of its pathway.

1. L-Glutamate racemase (rxn00193), EC 5.1.1.3
   L-Glutamate <=> D-Glutamate  (cytosol)

2. UDP-N-acetylmuramoyl-L-alanine:D-glutamate ligase(ADP-forming) (rxn02008), EC 6.3.2.9
   ATP + D-Glutamate + UDP-N-acetylmuramoyl-L-alanine => ADP + Phosphate + H+ + UDP-N-acetylmuramoyl-L-alanyl-D-glutamate  (cytosol)

3. UDP-N-acetylmuramate:L-alanine ligase (ADP-forming) (rxn02286), EC 6.3.2.8
   ATP + L-Alanine + UDP-MurNAc => ADP + Phosphate + H+ + UDP-N-acetylmuramoyl-L-alanine  (cytosol)